Pyruvate fermentation to lactate in Trichinella murrelli

Class: Fermentation. Proteins placed by automatic annotation (unreviewed entries).

Sub-pathway: (S)-lactate from pyruvate
Step 1 of 1: L-lactate dehydrogenase (EC 1.1.1.27). Genes: ldh-1 (T05_8571, A0A0V0TU43)
  (S)-lactate + NAD(+) = pyruvate + NADH + H(+) [RHEA:23444]
